Path2Models BMID000000140937: Chloroalkane and chloroalkene degradation
Organism: Phaeosphaeria nodorum (strain SN15 / ATCC MYA-4574 / FGSC 10173)
6 reactions and 8 genes.
The model assigns no subsystems; reactions are grouped by the KEGG pathway of their KEGG reaction, so a group may be only a fragment of its pathway. Arrows are two-way because the pipeline did not curate directions.

reaction | equation | compartment | EC | gene rule | PMID
MNXR9912_i: Chloroacetic acid halidohydrolase | H(+) + glycolate + Cl(-) <=> chloroacetate + H2O | intracellular | 3.8.1.10, 3.8.1.2, 3.8.1.3, 3.8.1.9 | SNOG_03322 or SNOG_09903 | -
MNXR16009_i: Chloroacetaldehyde:NAD+ oxidoreductase | 2 H(+) + NADH(2-) + chloroacetate <=> chloroacetaldehyde + H2O + NAD(+) | intracellular | 1.2.1.-, 1.2.1.3 | SNOG_06925 or SNOG_11791 | -
MNXR15972_i: trans-3-Chloro-2-propene-1-ol:NAD+ oxidoreductase | H(+) + NADH(2-) + trans-3-Chloroallyl aldehyde <=> 3-chloroprop-2-en-1-ol + NAD(+) | intracellular | 1.1.1.1 | SNOG_00802 or SNOG_08675 or SNOG_10173 or SNOG_10471 | -
MNXR15973_i: cis-3-chloro-2-propene-1-ol:NAD+ oxidoreductase | H(+) + NADH(2-) + cis-3-Chloroallyl aldehyde <=> cis-3-chloroprop-2-en-1-ol + NAD(+) | intracellular | 1.1.1.1 | SNOG_00802 or SNOG_08675 or SNOG_10173 or SNOG_10471 | -
MNXR15975_i: R05237 | H2O + trans-3-Chloroallyl aldehyde <=> 2 H(+) + 3-chloroacrylate | intracellular | 1.2.1.3 | SNOG_06925 or SNOG_11791 | -
MNXR59811_i: R05238 | H2O + cis-3-Chloroallyl aldehyde <=> 2 H(+) + cis-3-Chloroacrylic acid | intracellular | 1.2.1.3 | SNOG_06925 or SNOG_11791 | -